One subsystem of modelHpoBIGG (hanpo-GEM), a genome-scale metabolic model of Ogataea polymorpha: 63 reactions and 54 genes.

reaction | equation | compartment | EC | gene rule | PMID
3-methyl-2-oxobutanoate decarboxylase | 3-methyl-2-oxobutanoate + H+ → CO2 + isobutyraldehyde | cytoplasm | 4.1.1.-, 4.1.1.1, 4.1.1.43, 4.1.1.74 | Hanpo2_13455 or Hanpo2_95297 or Hanpo2_99052 | 12902239
aldehyde dehydrogenase (isobutyl alcohol, NAD) | H+ + isobutyraldehyde + NADH → isobutanol + NAD | cytoplasm | 1.1.1.-, 1.1.1.1, 1.1.1.284 | Hanpo2_15412 or Hanpo2_82460 or Hanpo2_97210 | 12702265
aldehyde dehydrogenase (isobutyl alcohol, NADP) | H+ + isobutyraldehyde + NADPH → isobutanol + NADP(+) | cytoplasm | 1.1.1.2 | Hanpo2_15478 or Hanpo2_15480 or Hanpo2_16382 or Hanpo2_16921 or Hanpo2_81378 | 11742541, 12423374
aldehyde dehydrogenase (acetaldehyde, NADP) | acetaldehyde + H2O + NADP(+) → acetate + 2 H+ + NADPH | cytoplasm | 1.2.1.4 | Hanpo2_16609 or Hanpo2_16656 or Hanpo2_16764 or Hanpo2_50694 or Hanpo2_92047 or Hanpo2_92307 or Hanpo2_94101 | 15256563
acetyl-CoA synthetase | acetate + ATP + CoA → acetyl-CoA + AMP + diphosphate | cytoplasm | 6.2.1.1 | Hanpo2_15301 or Hanpo2_15387 | 8910545
aldehyde dehydrogenase (indole-3-acetaldehyde, NADP) | H2O + indol-3-ylacetaldehyde + NADP(+) → 2 H+ + indole-3-acetate + NADPH | cytoplasm | 1.2.1.4 | Hanpo2_16609 or Hanpo2_16656 or Hanpo2_16764 or Hanpo2_50694 or Hanpo2_92047 or Hanpo2_92307 or Hanpo2_94101 | -
3-methyl-2-oxopentanoate decarboxylase | (S)-3-methyl-2-oxopentanoate + H+ → 2-methylbutanal + CO2 | cytoplasm | 4.1.1.-, 4.1.1.1, 4.1.1.43, 4.1.1.74 | Hanpo2_13455 or Hanpo2_95297 or Hanpo2_99052 | 12902239
aldehyde dehydrogenase (2-methylbutanol, NAD) | 2-methylbutanal + H+ + NADH → 2-methylbutanol + NAD | cytoplasm | 1.1.1.-, 1.1.1.1, 1.1.1.284 | Hanpo2_15412 or Hanpo2_82460 or Hanpo2_97210 | 12702265
aldehyde dehydrogenase (2-methylbutanol, NADP) | 2-methylbutanal + H+ + NADPH → 2-methylbutanol + NADP(+) | cytoplasm | 1.1.1.-, 1.1.1.2 | Hanpo2_15351 or Hanpo2_15478 or Hanpo2_15480 or Hanpo2_15489 or Hanpo2_15624 or Hanpo2_16382 or Hanpo2_16387 or Hanpo2_16921 or Hanpo2_17038 or Hanpo2_81143 or Hanpo2_81378 or Hanpo2_99946 | 12210903, 12423374
4-methyl-2-oxopentanoate decarboxylase | 4-methyl-2-oxopentanoate + H+ → 3-methylbutanal + CO2 | cytoplasm | 4.1.1.- | Hanpo2_99052 | 12902239
aldehyde dehydrogenase (isoamyl alcohol, NAD) | 3-methylbutanal + H+ + NADH → isoamylol + NAD | cytoplasm | 1.1.1.-, 1.1.1.1, 1.1.1.284 | Hanpo2_15412 or Hanpo2_82460 or Hanpo2_97210 | 12702265
aldehyde dehydrogenase (isoamyl alcohol, NADP) | 3-methylbutanal + H+ + NADPH → isoamylol + NADP(+) | cytoplasm | 1.1.1.2 | Hanpo2_15478 or Hanpo2_15480 or Hanpo2_16382 or Hanpo2_16921 or Hanpo2_81378 | 11742541, 12423374
acetyl-CoA synthetase nuclear | acetate + ATP + CoA → acetyl-CoA + AMP + diphosphate | nucleus | 6.2.1.1 | Hanpo2_15301 or Hanpo2_15387 | 16857587
aldehyde dehydrogenase (2-phenylethanol, NAD) | H+ + NADH + phenylacetaldehyde → 2-phenylethanol + NAD | cytoplasm | 1.1.1.-, 1.1.1.1, 1.1.1.284 | Hanpo2_15412 or Hanpo2_82460 or Hanpo2_97210 | 12702265
aldehyde dehydrogenase (2-phenylethanol, NADP) | H+ + NADPH + phenylacetaldehyde → 2-phenylethanol + NADP(+) | cytoplasm | 1.1.1.2 | Hanpo2_15478 or Hanpo2_15480 or Hanpo2_16382 or Hanpo2_16921 or Hanpo2_81378 | 11742541, 12423374
aldehyde dehydrogenase (3-aminopropanal, NAD) | 3-aminopropanal + H2O + NAD → beta-alanine + 2 H+ + NADH | cytoplasm | 1.2.1.3 | Hanpo2_16609 or Hanpo2_16656 or Hanpo2_16764 or Hanpo2_50694 or Hanpo2_92047 or Hanpo2_92307 or Hanpo2_94101 or Hanpo2_98060 | 12586697
aldehyde dehydrogenase (acetylaldehyde, NAD) | acetaldehyde + H2O + NAD → acetate + 2 H+ + NADH | mitochondrion | 1.2.1.5 | Hanpo2_16609 or Hanpo2_16656 or Hanpo2_16764 or Hanpo2_50694 or Hanpo2_92047 or Hanpo2_92307 or Hanpo2_94101 | 15256563
acetyl-CoA synthetase | acetate + ATP + CoA → acetyl-CoA + AMP + diphosphate | mitochondrion | 6.2.1.1 | Hanpo2_15301 or Hanpo2_15387 | -
aldehyde dehydrogenase (acetylaldehyde, NADP) | acetaldehyde + H2O + NADP(+) → acetate + 2 H+ + NADPH | mitochondrion | 1.2.1.5 | Hanpo2_16609 or Hanpo2_16656 or Hanpo2_16764 or Hanpo2_50694 or Hanpo2_92047 or Hanpo2_92307 or Hanpo2_94101 | 15256563
aldehyde dehydrogenase (indole-3-acetaldehyde, NAD) | H2O + indol-3-ylacetaldehyde + NAD → 2 H+ + indole-3-acetate + NADH | mitochondrion | 1.2.1.5 | Hanpo2_16609 or Hanpo2_16656 or Hanpo2_16764 or Hanpo2_50694 or Hanpo2_92047 or Hanpo2_92307 or Hanpo2_94101 | -
aldehyde dehydrogenase (indole-3-acetaldehyde, NADP) | H2O + indol-3-ylacetaldehyde + NADP(+) → 2 H+ + indole-3-acetate + NADPH | mitochondrion | 1.2.1.5 | Hanpo2_16609 or Hanpo2_16656 or Hanpo2_16764 or Hanpo2_50694 or Hanpo2_92047 or Hanpo2_92307 or Hanpo2_94101 | 9675847
aldehyde dehydrogenase (phenylacetaldehyde, NAD) | H2O + NAD + phenylacetaldehyde → 2 H+ + NADH + phenylacetic acid | cytoplasm | 1.2.1.3 | Hanpo2_16609 or Hanpo2_16656 or Hanpo2_16764 or Hanpo2_50694 or Hanpo2_92047 or Hanpo2_92307 or Hanpo2_94101 | 8801420
Aminobutyraldehyde dehydrogenase | 4-aminobutanal + H2O + NAD → gamma-aminobutyrate + 2 H+ + NADH | mitochondrion | 1.2.1.5 | Hanpo2_16609 or Hanpo2_16656 or Hanpo2_16764 or Hanpo2_50694 or Hanpo2_92047 or Hanpo2_92307 or Hanpo2_94101 | -
D-fructose 1-phosphate D-glyceraldehyde-3-phosphate-lyase | D-fructose 1-phosphate ⇌ D-glyceraldehyde + dihydroxyacetone phosphate | cytoplasm | 4.1.2.13 | Hanpo2_100096 | -
fructose-bisphosphate aldolase | D-fructose 1,6-bisphosphate ⇌ dihydroxyacetone phosphate + glyceraldehyde 3-phosphate | cytoplasm | 4.1.2.13 | Hanpo2_100096 | 8435847
sedoheptulose 1,7-bisphosphate D-glyceraldehyde-3-phosphate-lyase | sedoheptulose 1,7-bisphosphate ⇌ D-erythrose 4-phosphate + dihydroxyacetone phosphate | cytoplasm | 4.1.2.13 | Hanpo2_100096 | -
triose-phosphate isomerase | dihydroxyacetone phosphate ⇌ glyceraldehyde 3-phosphate | cytoplasm | 5.3.1.1 | Hanpo2_44849 | 6759603
glyceraldehyde-3-phosphate dehydrogenase | glyceraldehyde 3-phosphate + NAD + phosphate ⇌ 1,3-bisphospho-D-glycerate + H+ + NADH | cytoplasm | 1.2.1.12 | Hanpo2_89929 | 3905788
diphosphoglyceromutase | 1,3-bisphospho-D-glycerate ⇌ 2,3-bisphospho-D-glyceric acid + H+ | cytoplasm | 5.4.2.11 | Hanpo2_11645 or Hanpo2_82924 | 6313356
phosphoglycerate kinase | 1,3-bisphospho-D-glycerate + ADP ⇌ 3-phosphonato-D-glycerate(3-) + ATP | cytoplasm | 2.7.2.3 | Hanpo2_102344 | 6347186
phosphoglycerate mutase | 3-phosphonato-D-glycerate(3-) ⇌ 2-phospho-D-glyceric acid | cytoplasm | 5.4.2.11 | Hanpo2_11645 or Hanpo2_15189 or Hanpo2_82924 | 3033435
enolase | 2-phospho-D-glyceric acid ⇌ H2O + phosphoenolpyruvate | cytoplasm | 4.2.1.11 | Hanpo2_25347 | 7520111
pyruvate kinase | ADP + H+ + phosphoenolpyruvate → ATP + pyruvate | cytoplasm | 2.7.1.40 | Hanpo2_15725 | 6185493
pyruvate decarboxylase | H+ + pyruvate → acetaldehyde + CO2 | cytoplasm | 4.1.1.-, 4.1.1.1, 4.1.1.43, 4.1.1.74 | Hanpo2_13455 or Hanpo2_95297 or Hanpo2_99052 | -
acetaldehyde condensation | 2 acetaldehyde → (R)-acetoin | cytoplasm | 4.1.1.-, 4.1.1.1, 4.1.1.43, 4.1.1.74 | Hanpo2_13455 or Hanpo2_95297 or Hanpo2_99052 | 12902239
pyruvate decarboxylase (acetoin-forming) | acetaldehyde + H+ + pyruvate → (R)-acetoin + CO2 | cytoplasm | 4.1.1.-, 4.1.1.1, 4.1.1.43, 4.1.1.74 | Hanpo2_13455 or Hanpo2_95297 or Hanpo2_99052 | 12902239
alcohol dehydrogenase, (acetaldehyde to ethanol) | acetaldehyde + H+ + NADH → ethanol + NAD | cytoplasm | 1.1.1.1 | Hanpo2_15412 or Hanpo2_82460 | 12499363
alcohol dehydrogenase (ethanol to acetaldehyde) | ethanol + NAD → acetaldehyde + H+ + NADH | cytoplasm | 1.1.1.1 | Hanpo2_15412 or Hanpo2_82460 | 12702265
acetaldehyde dehydrogenase | acetaldehyde + H2O + NAD → acetate + H+ + NADH | cytoplasm | 1.2.1.3 | Hanpo2_16609 or Hanpo2_16656 or Hanpo2_16764 or Hanpo2_50694 or Hanpo2_92047 or Hanpo2_92307 or Hanpo2_94101 or Hanpo2_98060 | -
formaldehyde dehydrogenase | formaldehyde + glutathione + NAD → H+ + NADH + S-formylglutathione | cytoplasm | 1.1.1.-, 1.1.1.1, 1.1.1.284 | Hanpo2_97210 | -
indole-3-pyruvate decarboxylase | H+ + indole-3-pyruvate → CO2 + indol-3-ylacetaldehyde | cytoplasm | 4.1.1.-, 4.1.1.1, 4.1.1.43, 4.1.1.74 | Hanpo2_13455 or Hanpo2_95297 or Hanpo2_99052 | 12902239
aldehyde dehydrogenase (tryptophol, NAD) | H+ + indol-3-ylacetaldehyde + NADH → NAD + tryptophol | cytoplasm | 1.1.1.-, 1.1.1.1, 1.1.1.284 | Hanpo2_15412 or Hanpo2_82460 or Hanpo2_97210 | 12702265
phosphoenolpyruvate carboxykinase | ATP + oxaloacetate → ADP + CO2 + phosphoenolpyruvate | cytoplasm | 4.1.1.49 | Hanpo2_9224 | -
phosphopentomutase | alpha-D-ribose 1-phosphate(2-) ⇌ ribose-5-phosphate | cytoplasm | 5.4.2.2, 5.4.2.7 | Hanpo2_102034 or Hanpo2_75847 | -
pyruvate dehydrogenase | CoA + NAD + pyruvate → acetyl-CoA + CO2 + NADH | mitochondrion | 1.2.4.1, 1.8.1.4, 2.3.1.12 | (Hanpo2_15670 and Hanpo2_16822 and Hanpo2_91309 and Hanpo2_16409 and Hanpo2_15951) or Hanpo2_16409 or Hanpo2_17478 | 8433986
mitochondrial alcohol dehydrogenase | acetaldehyde + H+ + NADH → ethanol + NAD | mitochondrion | 1.1.1.1 | Hanpo2_15412 or Hanpo2_82460 | 12499363
aldehyde dehydrogenase (2-methylbutanol, NAD) | 2-methylbutanal + H+ + NADH → 2-methylbutanol + NAD | mitochondrion | 1.1.1.1 | Hanpo2_15412 or Hanpo2_82460 | 12499363
aldehyde dehydrogenase (2-phenylethanol, NAD) | H+ + NADH + phenylacetaldehyde → 2-phenylethanol + NAD | mitochondrion | 1.1.1.1 | Hanpo2_15412 or Hanpo2_82460 | 12499363
aldehyde dehydrogenase (isoamyl alcohol, NAD) | 3-methylbutanal + H+ + NADH → isoamylol + NAD | mitochondrion | 1.1.1.1 | Hanpo2_15412 or Hanpo2_82460 | 12499363
aldehyde dehydrogenase (isobutyl alcohol, NAD) | H+ + isobutyraldehyde + NADH → isobutanol + NAD | mitochondrion | 1.1.1.1 | Hanpo2_15412 or Hanpo2_82460 | 12499363
aldehyde dehydrogenase (tryptophol, NAD) | H+ + indol-3-ylacetaldehyde + NADH → NAD + tryptophol | mitochondrion | 1.1.1.1 | Hanpo2_15412 or Hanpo2_82460 | 12499363
hexokinase (D-fructose:ATP) | ATP + D-fructose → ADP + D-fructose 6-phosphate + H+ | cytoplasm | 2.7.1.1 | Hanpo2_51058 or Hanpo2_99403 | -
glucose-6-phosphate isomerase | D-glucose 6-phosphate ⇌ D-fructose 6-phosphate | cytoplasm | 5.3.1.9 | Hanpo2_15567 | 8435847
phosphofructokinase | ATP + D-fructose 6-phosphate → ADP + D-fructose 1,6-bisphosphate + H+ | cytoplasm | 2.7.1.11 | (Hanpo2_16992 and Hanpo2_15722) or Hanpo2_15722 or Hanpo2_16992 | 3007939
fructose-bisphosphatase | D-fructose 1,6-bisphosphate + H2O → D-fructose 6-phosphate + phosphate | cytoplasm | 3.1.3.11 | Hanpo2_16585 | -
hexokinase (D-glucose:ATP) | ATP + D-glucose → ADP + D-glucose 6-phosphate + H+ | cytoplasm | 2.7.1.1, 2.7.1.2 | Hanpo2_51058 or Hanpo2_99403 | 6394965
phosphoglucomutase | D-glucose 6-phosphate ⇌ D-glucose 1-phosphate | cytoplasm | 5.4.2.2 | Hanpo2_102034 | 18042468, 8119301
hexokinase (D-mannose:ATP) | ATP + D-mannose → ADP + D-mannose 6-phosphate + H+ | cytoplasm | 2.7.1.1 | Hanpo2_51058 or Hanpo2_99403 | -
oxoglutarate dehydrogenase (dihydrolipoamide S-succinyltransferase) | CoA + S(8)-succinyldihydrolipoamide → dihydrolipoamide + succinyl-CoA | mitochondrion | 1.2.4.2, 1.8.1.4, 2.3.1.61 | (Hanpo2_17478 and Hanpo2_91309 and Hanpo2_17421) or Hanpo2_17421 or (Hanpo2_17478 and Hanpo2_91309 and Hanpo2_17421) | 2178788
glycine-cleavage complex (lipoamide) | dihydrolipoamide + NAD → H+ + lipoamide + NADH | mitochondrion | 1.2.4.2, 1.4.4.2, 1.8.1.4, 2.1.2.10, 2.3.1.61 | (Hanpo2_17478 and Hanpo2_91309 and Hanpo2_17421) or Hanpo2_17421 or (Hanpo2_17478 and Hanpo2_91309 and Hanpo2_17421) | -
oxoglutarate dehydrogenase (lipoamide) | 2-oxoglutarate + H+ + lipoamide → CO2 + S(8)-succinyldihydrolipoamide | mitochondrion | 1.2.4.2, 1.8.1.4, 2.3.1.61 | (Hanpo2_17478 and Hanpo2_91309 and Hanpo2_17421) or Hanpo2_17421 or (Hanpo2_17478 and Hanpo2_91309 and Hanpo2_17421) | 10224250
phosphofructokinase (s7p) | ATP + sedoheptulose 7-phosphate → ADP + H+ + sedoheptulose 1,7-bisphosphate | cytoplasm | 2.7.1.11 | (Hanpo2_16992 and Hanpo2_15722) or Hanpo2_15722 or Hanpo2_16992 | -
sedoheptulose bisphosphatase | sedoheptulose 1,7-bisphosphate → phosphate + sedoheptulose 7-phosphate | cytoplasm | 3.1.3.37 | Hanpo2_98346 | 21663798, 22672422

Genes: Hanpo2_13455, Hanpo2_95297, Hanpo2_99052, Hanpo2_15301, Hanpo2_15387, Hanpo2_15412, Hanpo2_82460, Hanpo2_97210, Hanpo2_15351, Hanpo2_15478, Hanpo2_15480, Hanpo2_15489, Hanpo2_15624, Hanpo2_16382, Hanpo2_16387, Hanpo2_16921, Hanpo2_17038, Hanpo2_81143, Hanpo2_81378, Hanpo2_99946, Hanpo2_16609, Hanpo2_16656, Hanpo2_16764, Hanpo2_50694, Hanpo2_92047, Hanpo2_92307, Hanpo2_94101, Hanpo2_98060, Hanpo2_100096, Hanpo2_11645, Hanpo2_82924, Hanpo2_25347, Hanpo2_16585, Hanpo2_15567, Hanpo2_89929, Hanpo2_17478, Hanpo2_91309, Hanpo2_17421, Hanpo2_9224, Hanpo2_16992, Hanpo2_15722, Hanpo2_102034, Hanpo2_102344, Hanpo2_15189, Hanpo2_75847, Hanpo2_15670, Hanpo2_16822, Hanpo2_16409, Hanpo2_15951, Hanpo2_15725, Hanpo2_44849, Hanpo2_98346, Hanpo2_51058, Hanpo2_99403

Subsystem: Gluconeogenesis